Pathway: Vancomycin resistance - Orientia tsutsugamushi Boryong
KEGG pathway ots01502
Organism: Orientia tsutsugamushi Boryong (Prokaryotes > Bacteria > Alphaproteobacteria > Orientia)
Projected from a reference pathway through KEGG orthologs, so not all of it need apply to this organism.
Class: Human Diseases > Drug resistance: antimicrobial

Genes:
- ddlB (OTBS_0598): D-alanine--D-alanine ligase [K01921; EC 6.3.2.4]
- murF (OTBS_0698): UDP-N-acetylmuramoylalanyl-D-glutamyl-2,6-diaminopimelate-D-alanyl-D-alanyl ligase [K01929; EC 6.3.2.10]
- mraY (OTBS_0697): phospho-N-acetylmuramoyl-pentapeptide-transferase [K01000; EC 2.7.8.13]
- murG (OTBS_1530): UDP-N-acetylglucosamine--N-acetylmuramyl-(pentapeptide) pyrophosphoryl-undecaprenol N-acetylglucosamine transferase [K02563; EC 2.4.1.227]
